EMBL GEMs Novosphingobium acidiphilum DSM 19966: Arginine and proline metabolism
Organism: Novosphingobium acidiphilum DSM 19966
31 reactions and 33 genes.
The model file names no subsystems; reactions are grouped by the subsystem or pathway that their identifiers have in BiGG, VMH, KEGG or MetaCyc, so a group may be only a fragment of its pathway.

1. Acetylornithine deacetylase (ACODA), EC 3.5.1.16
   N2-Acetyl-L-ornithine + H2O -> Acetate + Ornithine  (cytosol)
   Genes: WP_036520034.1 or WP_036521233.1

2. Ornithine carbamoyltransferase (OCBT), EC 2.1.3.3
   Carbamoyl phosphate + Ornithine <-> L-Citrulline + H+ + Phosphate  (cytosol)
   Genes: WP_028641787.1

3. Argininosuccinate synthase (ARGSS), EC 6.3.4.5
   L-Aspartate + ATP + L-Citrulline -> AMP + N(omega)-(L-Arginino)succinate + H+ + Diphosphate  (cytosol)
   Genes: WP_028641975.1

4. Argininosuccinate lyase (ARGSL), EC 4.3.2.1
   N(omega)-(L-Arginino)succinate <-> L-Arginine + Fumarate  (cytosol)
   Genes: WP_028639812.1

5. Arginine succinyltransferase (AST), EC 2.3.1.109
   L-Arginine + Succinyl-CoA -> Coenzyme A + H+ + N2-Succinyl-L-arginine  (cytosol)
   Genes: WP_028639903.1

6. Succinylarginine dihydrolase (SADH), EC 3.5.3.23
   2 H+ + 2 H2O + N2-Succinyl-L-arginine -> CO2 + 2 Ammonium + N2-Succinyl-L-ornithine  (cytosol)
   Genes: WP_028639902.1 or WP_028641786.1

7. Succinylornithine transaminase (SOTA), EC 2.6.1.81
   2-Oxoglutarate + N2-Succinyl-L-ornithine -> L-Glutamate + N2-Succinyl-L-glutamate 5-semialdehyde  (cytosol)
   Genes: WP_028639902.1 or WP_028641786.1

8. N-acetylglutamate synthase (ACGS), EC 2.3.1.1
   Acetyl-CoA + L-Glutamate -> N-Acetyl-L-glutamate + Coenzyme A + H+  (cytosol)
   Genes: WP_028640268.1

9. Acetylglutamate kinase (ACGK), EC 2.7.2.8
   N-Acetyl-L-glutamate + ATP -> N-Acetyl-L-glutamyl 5-phosphate + ADP  (cytosol)
   Genes: WP_051280140.1

10. N-acetyl-g-glutamyl-phosphate reductase (AGPR), EC 1.2.1.38
   N-Acetyl-L-glutamate 5-semialdehyde + Nicotinamide adenine dinucleotide phosphate + Phosphate <-> N-Acetyl-L-glutamyl 5-phosphate + H+ + Nicotinamide adenine dinucleotide phosphate - reduced  (cytosol)
   Genes: WP_028639262.1

11. Acetylornithine transaminase (ACOTA), EC 2.6.1.11
   N2-Acetyl-L-ornithine + 2-Oxoglutarate <-> N-Acetyl-L-glutamate 5-semialdehyde + L-Glutamate  (cytosol)
   Genes: WP_028640054.1 or WP_028641786.1

12. N-acetylornithine deacetylase (NACODA)
   N-Acetyl-L-glutamate 5-semialdehyde + H2O -> Acetate + L-Glutamate 5-semialdehyde  (cytosol)
   Genes: WP_036520034.1 or WP_036521233.1

13. L-glutamate 5-semialdehyde dehydratase (spontaneous) (G5SADs)
   L-Glutamate 5-semialdehyde -> 1-Pyrroline-5-carboxylate + H+ + H2O  (cytosol)
   Genes: none (spontaneous)

14. 1-pyrroline-5-carboxylate dehydrogenase (P5CD), EC 1.5.1.12
   1-Pyrroline-5-carboxylate + 2 H2O + Nicotinamide adenine dinucleotide -> L-Glutamate + H+ + Nicotinamide adenine dinucleotide - reduced  (cytosol)
   Genes: WP_036521226.1

15. Glutamate 5-kinase (GLU5K), EC 2.7.2.11
   ATP + L-Glutamate -> ADP + L-Glutamate 5-phosphate  (cytosol)
   Genes: WP_028641672.1

16. Glutamate-5-semialdehyde dehydrogenase (G5SD), EC 1.2.1.41
   L-Glutamate 5-phosphate + H+ + Nicotinamide adenine dinucleotide phosphate - reduced -> L-Glutamate 5-semialdehyde + Nicotinamide adenine dinucleotide phosphate + Phosphate  (cytosol)
   Genes: WP_028640731.1

17. Pyrroline-5-carboxylate reductase (P5CR), EC 1.5.1.2
   1-Pyrroline-5-carboxylate + 2 H+ + Nicotinamide adenine dinucleotide phosphate - reduced -> Nicotinamide adenine dinucleotide phosphate + L-Proline  (cytosol)
   Genes: WP_028641669.1

18. Proline dehydrogenase (PROD2), EC 1.5.99.8
   Flavin adenine dinucleotide oxidized + L-Proline -> 1-Pyrroline-5-carboxylate + Flavin adenine dinucleotide reduced + H+  (cytosol)
   Genes: WP_036521226.1

19. Succinylglutamic semialdehyde dehydrogenase (SGSAD), EC 1.2.1.71
   H2O + Nicotinamide adenine dinucleotide + N2-Succinyl-L-glutamate 5-semialdehyde -> 2 H+ + Nicotinamide adenine dinucleotide - reduced + N2-Succinyl-L-glutamate  (cytosol)
   Genes: WP_028640053.1

20. Succinylglutamate desuccinylase (SGDS), EC 3.5.1.96
   H2O + N2-Succinyl-L-glutamate -> L-Glutamate + Succinate  (cytosol)

21. Ornithine Decarboxylase (ORNDC), EC 4.1.1.17
   H+ + Ornithine -> CO2 + Putrescine  (cytosol)
   Genes: WP_028639443.1 or WP_084601286.1

22. Putrescine Transaminase (PTRCTA), EC 2.6.1.82
   2-Oxoglutarate + Putrescine -> 4-Aminobutanal + L-Glutamate  (cytosol)

23. Aminobutyraldehyde dehydrogenase (ABUTD), EC 1.2.1.3
   4-Aminobutanal + H2O + Nicotinamide adenine dinucleotide -> 4-Aminobutanoate + 2 H+ + Nicotinamide adenine dinucleotide - reduced  (cytosol)
   Genes: WP_028641471.1 or WP_051280892.1

24. 4-aminobutyrate transaminase (ABTA), EC 2.6.1.19
   4-Aminobutanoate + 2-Oxoglutarate -> L-Glutamate + Succinic semialdehyde  (cytosol)
   Genes: WP_028639757.1

25. Succinate-semialdehyde dehydrogenase (NAD) (SSALx), EC 1.2.1.24
   H2O + Nicotinamide adenine dinucleotide + Succinic semialdehyde -> 2 H+ + Nicotinamide adenine dinucleotide - reduced + Succinate  (cytosol)
   Genes: WP_028640568.1 or WP_028642190.1 or WP_036520181.1

26. Succinate-semialdehyde dehydrogenase (NADP) (SSALy), EC 1.2.1.79
   H2O + Nicotinamide adenine dinucleotide phosphate + Succinic semialdehyde -> 2 H+ + Nicotinamide adenine dinucleotide phosphate - reduced + Succinate  (cytosol)
   Genes: WP_028640562.1 or WP_028641462.1 or WP_028642190.1 or WP_036520181.1

27. Ornithine transaminase (ORNTA), EC 2.6.1.13
   2-Oxoglutarate + Ornithine -> L-Glutamate + L-Glutamate 5-semialdehyde  (cytosol)
   Genes: WP_028640054.1

28. Aminopeptidase (pro-gly) (AMPTASEPG)
   H2O + L-Prolinylglycine -> Glycine + L-Proline  (cytosol)
   Genes: WP_028639260.1 or WP_028641052.1 or WP_028641846.1

29. Carbamoyl-phosphate synthase (glutamine-hydrolysing) (CBPS), EC 6.3.5.5
   2 ATP + L-Glutamine + H2O + Bicarbonate -> 2 ADP + Carbamoyl phosphate + L-Glutamate + 2 H+ + Phosphate  (cytosol)
   Genes: WP_028639499.1 or WP_028639500.1 or (WP_028639499.1 and WP_028639500.1)

30. Glutathionylspermidine amidase (GSPMDA), EC 3.5.1.-, 3.5.1.78
   Glutathionylspermidine + H2O -> Reduced glutathione + Spermidine  (cytosol)
   Genes: WP_028640204.1

31. Glutathionylspermidine synthetase (GSPMDS), EC 6.3.1.8, 6.3.1.9
   ATP + Reduced glutathione + Spermidine -> ADP + Glutathionylspermidine + H+ + Phosphate  (cytosol)
   Genes: WP_028640204.1

Genes: WP_028639757.1, WP_028641471.1, WP_051280892.1, WP_051280140.1, WP_028640268.1, WP_036520034.1, WP_036521233.1, WP_028640054.1, WP_028641786.1, WP_028639262.1, WP_028639260.1, WP_028641052.1, WP_028641846.1, WP_028639812.1, WP_028641975.1, WP_028639903.1, WP_028639499.1, WP_028639500.1, WP_028640731.1, WP_028641672.1, WP_028640204.1, WP_028641787.1, WP_028639443.1, WP_084601286.1, WP_036521226.1, WP_028641669.1, WP_028639902.1, WP_028640053.1, WP_028640568.1, WP_028642190.1, WP_036520181.1, WP_028640562.1, WP_028641462.1